AGORA2 Tetragenococcus koreensis NBRC 106072: Cholesterol metabolism
Organism: Tetragenococcus koreensis NBRC 106072
4 reactions and 5 genes.

1. Dimethylallyltranstransferase (DMATT), EC 2.5.1.1
   Dimethylallyl diphosphate + Isopentenyl diphosphate => Geranyl diphosphate + Diphosphate  (cytosol)
   Genes: Tetragenococcus_koreensis_NBRC_106072__.RAST.CDS.126 and unknown genes

2. Geranyltranstransferase (GRTT), EC 2.5.1.10
   Geranyl diphosphate + Isopentenyl diphosphate => Farnesyl diphosphate + Diphosphate  (cytosol)
   Genes: unknown genes and Tetragenococcus_koreensis_NBRC_106072__.RAST.CDS.126

3. Farnesyltranstransferase (FRTT), EC 2.5.1.29
   Farnesyl diphosphate + Isopentenyl diphosphate => 2-trans,6-trans,10-trans-geranylgeranyl diphosphate(3-) + Diphosphate  (cytosol)
   Genes: (Tetragenococcus_koreensis_NBRC_106072__.RAST.CDS.207 or Tetragenococcus_koreensis_NBRC_106072__.RAST.CDS.1008) or Tetragenococcus_koreensis_NBRC_106072__.RAST.CDS.206

4. Farnesyltranstransferase (Trans, Trans, Cis-Geranylgeranyl Diphosphate-Generating) (FT), EC 2.5.1.-
   Farnesyl diphosphate + Isopentenyl diphosphate => Diphosphate + trans,trans,cis-Geranylgeranyl diphosphate  (cytosol)
   Genes: Tetragenococcus_koreensis_NBRC_106072__.RAST.CDS.493

Genes: Tetragenococcus_koreensis_NBRC_106072__.RAST.CDS.126, Tetragenococcus_koreensis_NBRC_106072__.RAST.CDS.207, Tetragenococcus_koreensis_NBRC_106072__.RAST.CDS.1008, Tetragenococcus_koreensis_NBRC_106072__.RAST.CDS.206, Tetragenococcus_koreensis_NBRC_106072__.RAST.CDS.493